Pyrimidine catabolism in Carnobacterium maltaromaticum ATCC 35586
Subsystem of AGORA2 Carnobacterium maltaromaticum ATCC 35586, a genome-scale metabolic model of Carnobacterium maltaromaticum ATCC 35586, version 2.01. It holds 13 reactions and 9 genes.

reaction | equation | compartment | EC | gene rule | PMID
CSND: Cytosine Deaminase | cytosine + H2O + H+ -> Ammonium + uracil | cytosol | 3.5.4.1 | KQG_RS0100145 or KQG_RS0111385 or KQG_RS0114320 | -
PYNP2r: Pyrimidine-Nucleoside Phosphorylase (Uracil) | phosphate + Uridine <-> alpha-D-Ribose 1-phosphate + uracil | cytosol | 2.4.2.2, 2.4.2.3 | KQG_RS0105880 | -
PYNP1r: pyrimidine nucleoside phosphorylase cytosine | cytosine + alpha-D-Ribose 1-phosphate <-> Cytidine + phosphate | cytosol | 2.4.2.2 | KQG_RS0105880 | -
CYTD: Cytidine Deaminase | Cytidine + H2O + H+ -> Ammonium + Uridine | cytosol | 3.5.4.5 | KQG_RS0113395 or KQG_RS0105895 | -
DCMPDA: DCMP Deaminase | dCMP + H2O + H+ <-> dUMP + Ammonium | cytosol | 3.5.4.12 | KQG_RS0114730 | -
NTD1: 5-Nucleotidase (dUMP) | dUMP + H2O -> Deoxyuridine + phosphate | cytosol | 3.1.3.5, 3.1.3.89 | KQG_RS0101465 | -
DUTPDP: DUTP Diphosphatase | dUTP + H2O -> dUMP + H+ + Diphosphate | cytosol | 3.6.1.-, 3.6.1.23, 3.6.1.9 | KQG_RS0117325 | -
MCSNAH1r: 5-Methylcytosine aminohydrolase | 5-Methylcytosine + H2O + H+ -> Ammonium + Thymine | cytosol | 3.5.4.1 | KQG_RS0114320 or KQG_RS0111385 or KQG_RS0100145 | -
NTD2: 5-Nucleotidase (UMP) | H2O + UMP -> phosphate + Uridine | cytosol | 3.1.3.5 | KQG_RS0101465 | -
NTD3: 5-Nucleotidase (dCMP) | dCMP + H2O -> Deoxycytidine + phosphate | cytosol | 3.1.3.5, 3.1.3.89 | KQG_RS0101465 | -
DCYTD: Deoxycytidine Deaminase | Deoxycytidine + H2O + H+ -> Deoxyuridine + Ammonium | cytosol | 3.5.4.5 | KQG_RS0105895 or KQG_RS0113395 | -
NTD4: 5-Nucleotidase (CMP) | CMP + H2O -> Cytidine + phosphate | cytosol | 3.1.3.5, 3.1.3.91 | KQG_RS0101465 | -
NTD5: 5-Nucleotidase (dTMP) | dTMP + H2O -> phosphate + Thymidine | cytosol | 3.1.3.35, 3.1.3.5, 3.1.3.89 | KQG_RS0101465 | -

Genes: KQG_RS0100145, KQG_RS0111385, KQG_RS0114320, KQG_RS0113395, KQG_RS0105895, KQG_RS0114730, KQG_RS0117325, KQG_RS0101465, KQG_RS0105880